One subsystem of EMBL GEMs Streptomyces autolyticus CGMCC0516, a genome-scale metabolic model of Streptomyces autolyticus CGMCC0516: 9 reactions and 17 genes.
The model file names no subsystems; reactions are grouped by the subsystem or pathway that their identifiers have in BiGG, VMH, KEGG or MetaCyc, so a group may be only a fragment of its pathway.

- Cys-Gly + H2O => L-Cysteine + Glycine in the cytosol. Alanyl aminopeptidase (cys-gly) (EC 3.4.13.18), encoded by WP_079257318.1 or WP_079257648.1.
- L-Cysteine + H2O => Hydrogen sulfide + Ammonium + Pyruvate in the cytosol. Cysteine Desulfhydrase (EC 4.4.1.8), encoded by WP_069873434.1 or WP_079256200.1 or WP_079259807.1 or WP_079260217.1.
- O-Acetyl-L-serine + Hydrogen sulfide => Acetate + L-Cysteine + H+ in the cytosol. Cysteine synthase (EC 2.5.1.65), encoded by WP_069871306.1 or WP_079256628.1 or WP_079257828.1.
- 2-Oxoglutarate + L-Cysteine <=> L-Glutamate + Mercaptopyruvate in the cytosol. Cysteine transaminase (EC 2.6.1.3), no gene assigned.
- ATP + GTP + H2O + Sulfate => Adenosine 5'-phosphosulfate + GDP + Phosphate + Diphosphate in the cytosol. Sulfate adenyltransferase (EC 2.7.7.4), encoded by WP_069865218.1 or (WP_069867126.1 and WP_069867127.1).
- Adenosine 5'-phosphosulfate + ATP => ADP + H+ + 3'-Phosphoadenylyl sulfate in the cytosol. Adenylyl-sulfate kinase (EC 2.7.1.25), encoded by WP_079260720.1 or (WP_069867126.1 and WP_069867127.1).
- 3'-Phosphoadenylyl sulfate + Reduced thioredoxin => 2 H+ + Adenosine 3',5'-bisphosphate + Sulfite + Oxidized thioredoxin in the cytosol. Phosphoadenylyl-sulfate reductase (thioredoxin) (EC 1.8.4.8), encoded by WP_069861177.1 or WP_069866158.1 or WP_079259337.1.
- H2O + Adenosine 3',5'-bisphosphate => AMP + Phosphate in the cytosol. 3',5'-bisphosphate nucleotidase (EC 3.1.3.7), no gene assigned.
- Acetyl-CoA + L-Serine <=> O-Acetyl-L-serine + CoA in the cytosol. Serine O-acetyltransferase (EC 2.3.1.30), encoded by WP_069869949.1.

Genes: WP_079260720.1, WP_069867126.1, WP_069867127.1, WP_079257318.1, WP_079257648.1, WP_069873434.1, WP_079256200.1, WP_079259807.1, WP_079260217.1, WP_069871306.1, WP_079256628.1, WP_079257828.1, WP_069861177.1, WP_069866158.1, WP_079259337.1, WP_069865218.1, WP_069869949.1

Subsystem: Cysteine Metabolism